Organism: Zizania palustris. Proteins placed by automatic annotation (unreviewed entries).

Member: 24-methylenesterol C-methyltransferase (EC 2.1.1.143). Genes: GUJ93_ZPchr0006g42961 (A0A8J5SCX3), GUJ93_ZPchr0013g34298 (A0A8J6BUK0)
  24-methylidenelophenol + S-adenosyl-L-methionine = (Z)-24-ethylidenelophenol + S-adenosyl-L-homocysteine + H(+) [RHEA:21044]
Other members. Genes: GUJ93_ZPchr0007g4310 (A0A8J5SSG4), GUJ93_ZPchr0007g6016 (A0A8J5SV55)

Pathway: sterol biosynthesis (steroid biosynthesis) in Zizania palustris.
